CTP biosynthesis via de novo pathway in Phytohabitans rumicis

Class: Pyrimidine metabolism. Proteins placed by automatic annotation (unreviewed entries).

Sub-pathway: UDP from UMP (UMPK route)
Step 1 of 1: UMP kinase (EC 2.7.4.22). Genes: pyrH (Prum_026790, A0A6V8L4P0)
  UMP + ATP = UDP + ADP [RHEA:24400]

Sub-pathway: CTP from UDP
Step 2 of 2: CTP synthase (glutamine hydrolyzing) (EC 6.3.4.2). Genes: Prum_035660 (A0A6V8L1B2)
  UTP + L-glutamine + ATP + H2O = CTP + L-glutamate + ADP + phosphate + 2 H(+) [RHEA:26426]
Step 2 of 2: CTP synthase (glutamine hydrolyzing) (EC 6.3.4.2). Genes: pyrG (Prum_015580, A0A6V8L1D3)
  UTP + L-glutamine + ATP + H2O = CTP + L-glutamate + ADP + phosphate + 2 H(+) [RHEA:26426]
  L-glutamine + H2O = L-glutamate + NH4(+) [RHEA:15889]
  UTP + NH4(+) + ATP = CTP + ADP + phosphate + 2 H(+) [RHEA:16597]
